Organism: Azorhizobium caulinodans ORS 571, genome GCF_000010525.1 (Alphaproteobacteria); 1 of 2 orthologous groups of one pathway present.

- AsnB, Asparagine synthetase B (glutamine-hydrolyzing) (COG0367; EC 6.3.5.4): AZC_RS07025 (WP_012169893.1, 589 aa)
Not found in this genome: AsnA (COG2502)

Pathway or system: Asparagine biosynthesis.
